L-threonine biosynthesis in Thiorhodovibrio frisius

Class: Amino-acid biosynthesis. Proteins placed by automatic annotation (unreviewed entries).

Sub-pathway: L-threonine from L-aspartate
Step 1 of 5: aspartate kinase (EC 2.7.2.4). Genes: Thi970DRAFT_01211 (H8YYL4)
  L-aspartate + ATP = 4-phospho-L-aspartate + ADP [RHEA:23776]
Step 2 of 5: aspartate-semialdehyde dehydrogenase (EC 1.2.1.11). Genes: Thi970DRAFT_04973 (H8Z8P6)
  L-aspartate 4-semialdehyde + phosphate + NADP(+) = 4-phospho-L-aspartate + NADPH + H(+) [RHEA:24284]
Step 3 of 5: homoserine dehydrogenase (EC 1.1.1.3). Genes: Thi970DRAFT_00830 (H8YXK1)
  L-homoserine + NAD(+) = L-aspartate 4-semialdehyde + NADH + H(+) [RHEA:15757]
Step 5 of 5: threonine synthase (EC 4.2.3.1). Genes: Thi970DRAFT_00782 (H8YXF4)
  O-phospho-L-homoserine + H2O = L-threonine + phosphate [RHEA:10840]
